Nucleotide excision repair - Salegentibacter mishustinae
KEGG pathway smis03420
Organism: Salegentibacter mishustinae (Prokaryotes > Bacteria > Bacteroidota > Salegentibacter)
Genes are placed on KEGG's reference pathway by orthology. The organism may not use every step.
Class: Genetic Information Processing > Replication and repair

Nucleotide excision repair (NER) is a mechanism to recognize and repair bulky DNA damage caused by compounds, environmental carcinogens, and exposure to UV-light. In humans hereditary defects in the NER pathway are linked to at least three diseases: xeroderma pigmentosum (XP), Cockayne syndrome (CS), and trichothiodystrophy (TTD). The repair of damaged DNA involves at least 30 polypeptides within two different sub-pathways of NER known as transcription-coupled repair (TCR-NER) and global genome repair (GGR-NER). TCR refers to the expedited repair of lesions located in the actively transcribed strand of genes by RNA polymerase II (RNAP II). In GGR-NER the first step of damage recognition involves XPC-hHR23B complex together with XPE complex (in prokaryotes, uvrAB complex). The following steps of GGR-NER and TCR-NER are similar.

Genes:
  mfd (LDL76_06400): transcription-repair coupling factor [K03723; EC 5.6.2.4]
  uvrA (LDL76_15050): excinuclease ABC subunit UvrA [K03701]
  uvrA (LDL76_16250): excinuclease ABC subunit UvrA [K03701]
  LDL76_16695: ATP-binding cassette domain-containing protein [K03701]
  uvrB (LDL76_10725): excinuclease ABC subunit UvrB [K03702]
  uvrC (LDL76_06170): excinuclease ABC subunit UvrC [K03703]
  LDL76_01285: UvrD-helicase domain-containing protein [K03657; EC 5.6.2.4]
  polA (LDL76_06860): DNA polymerase I [K02335; EC 2.7.7.7]
  ligA (LDL76_17330): NAD-dependent DNA ligase LigA [K01972; EC 6.5.1.2]

Related pathways:
  RNA polymerase
